A KEGG organism pathway
Organism: Nocardioides anomalus (Prokaryotes > Bacteria > Actinomycetota > Nocardioides)
Genes are placed on KEGG's reference pathway by orthology. The organism may not use every step.
Only part of this genome's gene assignments is listed here.

[Reactions]
- L-Glutamate => 2-Oxoglutarate. L-Glutamate + NAD+ + H2O <=> 2-Oxoglutarate + Ammonia + NADH + H+ (R00243, EC 1.4.1.2). Catalysed by glutamate dehydrogenase: G5V58_16780.
- Taurine => 5-L-Glutamyl-taurine. (5-L-Glutamyl)-peptide + Taurine <=> Peptide + 5-L-Glutamyl-taurine (R01687, EC 2.3.2.2). Catalysed by gamma-glutamyltranspeptidase / glutathione hydrolase: ggt (G5V58_00860).
- L-Alanine <=> Pyruvate. L-Alanine + NAD+ + H2O <=> Pyruvate + Ammonia + NADH + H+ (R00396, EC 1.4.1.1). Catalysed by alanine dehydrogenase: ald (G5V58_03905), ald (G5V58_12100).

Name of this pathway: Taurine and hypotaurine metabolism - Nocardioides anomalus
KEGG pathway nano00430
Class: Metabolism > Metabolism of other amino acids
